Pathway: DNA replication - Sporosarcina trichiuri
KEGG pathway strb03030
Organism: Sporosarcina trichiuri (Prokaryotes > Bacteria > Bacilli > Sporosarcina)
Derived from the reference map by orthology, which does not show that the pathway is active here.
Only part of this genome's gene assignments is listed here.
Class: Genetic Information Processing > Replication and repair

A complex network of interacting proteins and enzymes is required for DNA replication. Generally, DNA replication follows a multistep enzymatic pathway. At the DNA replication fork, a DNA helicase (DnaB or MCM complex) precedes the DNA synthetic machinery and unwinds the duplex parental DNA in cooperation with the SSB or RPA. On the leading strand, replication occurs continuously in a 5 to 3 direction, whereas on the lagging strand, DNA replication occurs discontinuously by synthesis and joining of short Okazaki fragments. In prokaryotes, the leading strand replication apparatus consists of a DNA polymerase (pol III core), a sliding clamp (beta), and a clamp loader (gamma delta complex). The DNA primase (DnaG) is needed to form RNA primers. Normally, during replication of the lagging-strand DNA template, an RNA primer is removed either by an RNase H or by the 5 to 3 exonuclease activity of DNA pol I, and the DNA ligase joins the Okazaki fragments. In eukaryotes, three DNA polymerases (alpha, delta, and epsilon) have been identified. DNA primase forms a permanent complex with DNA polymerase alpha. PCNA and RFC function as a clamp and a clamp loader. FEN 1 and RNase H1 remove the RNA from the Okazaki fragments and DNA ligase I joins the DNA.

## Genes
- ligA (QWT68_15405): DNA ligase (NAD+) [K01972; EC 6.5.1.2]
- dnaB (QWT68_12205): replicative DNA helicase [K02314; EC 5.6.2.3]
- dnaG (QWT68_05775): DNA primase [K02316; EC 2.7.7.101]
- polA (QWT68_03115): DNA polymerase I [K02335; EC 2.7.7.7]
- dnaN (QWT68_12090): DNA polymerase III subunit beta [K02338; EC 2.7.7.7]
- holA (QWT68_05925): DNA polymerase III subunit delta [K02340; EC 2.7.7.7]
- holB (QWT68_11875): DNA polymerase III subunit delta' [K02341; EC 2.7.7.7]
- dnaX (QWT68_11920): DNA polymerase III subunit gamma/tau [K02343; EC 2.7.7.7]
- ssb (QWT68_12180): single-strand DNA-binding protein [K03111]
